Fatty acid beta-oxidation in Bradyrhizobium nitroreducens

Class: Lipid metabolism. Proteins placed by automatic annotation (unreviewed entries).

Member: long-chain-acyl-CoA dehydrogenase (EC 1.3.8.8); medium-chain acyl-CoA dehydrogenase (EC 1.3.8.7). Genes: fadE (TSA1_10525, A0A2M6U979)
  a long-chain 2,3-saturated fatty acyl-CoA + oxidized [electron-transfer flavoprotein] + H(+) = a long-chain (2E)-enoyl-CoA + reduced [electron-transfer flavoprotein] [RHEA:17721]
  a medium-chain 2,3-saturated fatty acyl-CoA + oxidized [electron-transfer flavoprotein] + H(+) = a medium-chain (2E)-enoyl-CoA + reduced [electron-transfer flavoprotein] [RHEA:14477]
Member: 3-hydroxyacyl-CoA dehydrogenase (EC 1.1.1.35). Genes: TSA1_03860 (A0A2M6U5Y4), TSA1_10515 (A0A2M6U958), TSA1_20225 (A0A2M6UE19)
  a (3S)-3-hydroxyacyl-CoA + NAD(+) = a 3-oxoacyl-CoA + NADH + H(+) [RHEA:22432]
Other members. Genes: TSA1_25895 (A0A2M6UGS9)
